Organism: Zostera marina
Source: MapMan bin assignment (PLAZA 5.0)

Genes assigned to this bin (2):
- Zosma03g35120
- Zosma01g39440

MapMan bin: Protein biosynthesis > ribosome biogenesis > large ribosomal subunit (LSU) > LSU proteome > component RPL39
Identifier: 17.1.2.1.42
Parent bin: Protein biosynthesis > ribosome biogenesis > large ribosomal subunit (LSU) > LSU proteome
